S-adenosyl-L-methionine biosynthesis in Paenibacillus apii

Class: Amino-acid biosynthesis. Proteins placed by automatic annotation (unreviewed entries).

Sub-pathway: S-adenosyl-L-methionine from L-methionine
Step 1 of 1: methionine adenosyltransferase (EC 2.5.1.6). Genes: metK (G5B47_07695, A0A6M1PGI4), metK (G5B47_22585, A0A6M1PT25), metK (G5B47_25050, A0A6M1PZU9)
  L-methionine + ATP + H2O = S-adenosyl-L-methionine + phosphate + diphosphate [RHEA:21080]
